# beta-Alanine metabolism - Neodiprion virginianus
KEGG pathway nvg00410
Organism: Neodiprion virginianus (Eukaryotes > Animals > Insects > Hymenoptera)
Genes are placed on KEGG's reference pathway by orthology. The organism may not use every step.
Only part of this genome's gene assignments is listed here.
Class: Metabolism > Metabolism of other amino acids

Pyrimidine degradation, uracil => beta-alanine, thymine => 3-aminoisobutanoate (module M00046, complete in this genome)
1) Uracil <=> 5,6-Dihydrouracil. 5,6-Dihydrouracil + NADP+ <=> Uracil + NADPH + H+ (R00978, EC 1.3.1.2). Catalysed by dihydropyrimidine dehydrogenase (NADP+): su(r) (124306295).
2) 5,6-Dihydrouracil <=> 3-Ureidopropionate. 5,6-Dihydrouracil + H2O <=> 3-Ureidopropionate (R02269, EC 3.5.2.2). Catalysed by dihydropyrimidinase: CRMP (124304989).
3) 3-Ureidopropionate <=> beta-Alanine. 3-Ureidopropionate + H2O <=> beta-Alanine + CO2 + Ammonia (R00905, EC 3.5.1.6). Catalysed by beta-ureidopropionase: pyd3 (124296868).
4) New starting compound: Thymine => (R)-5,6-Dihydrothymine. (R)-5,6-Dihydrothymine + NADP+ <=> Thymine + NADPH + H+ (R01415, EC 1.3.1.2). Catalysed by dihydropyrimidine dehydrogenase (NADP+): su(r).
5) (R)-5,6-Dihydrothymine => (R)-3-Ureidoisobutyrate. (R)-5,6-Dihydrothymine + H2O <=> (R)-3-Ureidoisobutyrate (R03055, EC 3.5.2.2). Catalysed by dihydropyrimidinase: CRMP.
6) (R)-3-Ureidoisobutyrate => (R)-3-Amino-2-methylpropanoate. (R)-3-Ureidoisobutyrate + H2O <=> (R)-3-Amino-2-methylpropanoate + CO2 + Ammonia (R04666, EC 3.5.1.6). Catalysed by beta-ureidopropionase: pyd3.

Malonate semialdehyde pathway, propanoyl-CoA => acetyl-CoA (module M00013, partly present)
1) Propanoyl-CoA <=> Propenoyl-CoA. Electron-transferring flavoprotein + Propanoyl-CoA <=> Reduced electron-transferring flavoprotein + Propenoyl-CoA (R04432, EC 1.3.8.1). Catalysed by butyryl-CoA dehydrogenase: Arc42 (124301070).
2) Propenoyl-CoA <=> 3-Hydroxypropionyl-CoA. 3-Hydroxypropionyl-CoA <=> Propenoyl-CoA + H2O (R03045, EC 4.2.1.17). Catalysed by enoyl-CoA hydratase / long-chain 3-hydroxyacyl-CoA dehydrogenase: Mtpalpha (124304816).
3) 3-Hydroxypropionyl-CoA <=> 3-Hydroxypropanoate. 3-Hydroxypropanoate + CoA <=> 3-Hydroxypropionyl-CoA + H2O (R03158, EC 3.1.2.4). Catalysed by 3-hydroxyisobutyryl-CoA hydrolase: Hibch (124300203).
4) 3-Hydroxypropanoate <=> 3-Oxopropanoate. 3-Hydroxypropanoate + NAD+ <=> 3-Oxopropanoate + NADH + H+ (R01608, EC 1.1.1.59). Catalysed by 3-hydroxyisobutyrate/3-hydroxypropionate dehydrogenase: 124298158.
5) 3-Oxopropanoate => Acetyl-CoA. 3-Oxopropanoate + CoA + NAD+ <=> Acetyl-CoA + CO2 + NADH + H+ (R00705, EC 1.2.1.18, 1.2.1.27). Catalysed by malonate-semialdehyde dehydrogenase (acetylating) / methylmalonate-semialdehyde dehydrogenase: 124308188. Alternatively: 3-Oxopropanoate + CoA + NADP+ <=> Acetyl-CoA + CO2 + NADPH + H+ (R00706, EC 1.2.1.18). Catalysed by malonate-semialdehyde dehydrogenase (acetylating) / methylmalonate-semialdehyde dehydrogenase: 124308188.

Further reactions
- beta-Alanine <=> 3-Oxopropanoate. beta-Alanine + 2-Oxoglutarate <=> 3-Oxopropanoate + L-Glutamate (R00908, EC 2.6.1.19). Catalysed by 4-aminobutyrate aminotransferase / (S)-3-amino-2-methylpropionate transaminase: 124304614.
- Carnosine => beta-Alanine + L-Histidine. Carnosine + H2O <=> beta-Alanine + L-Histidine (R01166, EC 3.4.13.18). Catalysed by cytosolic nonspecific dipeptidase: Cndp2 (124298765).
- L-Aspartate => beta-Alanine. L-Aspartate <=> beta-Alanine + CO2 (R00489, EC 4.1.1.11, 4.1.1.15). Catalysed by glutamate decarboxylase: Gad1 (124303860); sulfinoalanine decarboxylase / aspartate 1-decarboxylase: 124307844, 124308800.
- Malonyl-CoA => Acetyl-CoA. Malonyl-CoA <=> Acetyl-CoA + CO2 (R00233, EC 4.1.1.9). Catalysed by malonyl-CoA decarboxylase: 124301364.
- Spermine => Spermidine + 3-Aminopropanal. Spermine + Oxygen + H2O <=> Spermidine + 3-Aminopropanal + Hydrogen peroxide (R09076, EC 1.5.3.16). Catalysed by spermine oxidase: 124299139.
- 3-Aminopropanal => beta-Alanine. 3-Aminopropanal + NAD+ + H2O <=> beta-Alanine + NADH + H+ (R00904, EC 1.2.1.3, 1.2.1.5). Catalysed by aldehyde dehydrogenase (NAD(P)+): Aldh-III (124305776); aldehyde dehydrogenase family 7 member A1: Aldh7A1 (124305901).
- 4-Aminobutyraldehyde => 4-Aminobutanoate. 4-Aminobutyraldehyde + NAD+ + H2O <=> 4-Aminobutanoate + NADH + H+ (R02549, EC 1.2.1.3). Catalysed by aldehyde dehydrogenase family 7 member A1: Aldh7A1.

Modules complete in this genome
- Pyrimidine degradation, uracil => beta-alanine, thymine => 3-aminoisobutanoate (M00046)
